EMBL GEMs Pontibacter lucknowensis DM9: Threonine and Lysine Metabolism
Organism: Pontibacter lucknowensis DM9
13 reactions and 13 genes.
The model file names no subsystems; reactions are grouped by the subsystem or pathway that their identifiers have in BiGG, VMH, KEGG or MetaCyc, so a group may be only a fragment of its pathway.

1. Aspartate kinase (ASPK), EC 2.7.2.4
   L-Aspartate + ATP <-> 4-Phospho-L-aspartate + ADP  (cytosol)
   Genes: WP_007657910.1 or WP_076420444.1

2. Aspartate-semialdehyde dehydrogenase (ASAD), EC 1.2.1.11
   L-Aspartate 4-semialdehyde + NADP+ + Phosphate <-> 4-Phospho-L-aspartate + H+ + NADPH  (cytosol)
   Genes: WP_007654698.1

3. L-allo-threonine dehydrogenase (ATHRDHr), EC 1.1.1.381
   L-Allo-threonine + NADP+ <-> L-2-Amino-3-oxobutanoate + H+ + NADPH  (cytosol)
   Genes: WP_076420431.1

4. Homoserine dehydrogenase (NADPH) (HSDy), EC 1.1.1.3
   L-Homoserine + NADP+ <-> L-Aspartate 4-semialdehyde + H+ + NADPH  (cytosol)
   Genes: WP_076420444.1 or WP_076422393.1

5. Dihydrodipicolinate synthase (DHDPS)
   L-Aspartate 4-semialdehyde + Pyruvate -> 2,3-Dihydrodipicolinate + H+ + 2 H2O  (cytosol)
   Genes: WP_007652702.1

6. Dihydrodipicolinate reductase (NADPH) (DHDPRy), EC 1.3.1.26
   2,3-Dihydrodipicolinate + H+ + NADPH -> NADP+ + 2,3,4,5-Tetrahydrodipicolinate  (cytosol)
   Genes: WP_076423042.1

7. Tetrahydrodipicolinate succinylase (THDPS), EC 2.3.1.117
   H2O + Succinyl-CoA + 2,3,4,5-Tetrahydrodipicolinate -> CoA + N-Succinyl-2-L-amino-6-oxoheptanedioate  (cytosol)
   Genes: WP_076421706.1 or WP_076422235.1

8. Succinyldiaminopimelate transaminase (SDPTA), EC 2.6.1.17
   2-Oxoglutarate + N-Succinyl-LL-2,6-diaminoheptanedioate <-> L-Glutamate + N-Succinyl-2-L-amino-6-oxoheptanedioate  (cytosol)
   Genes: WP_076421968.1

9. Homoserine kinase (HSK), EC 2.7.1.39
   ATP + L-Homoserine -> ADP + H+ + O-Phospho-L-homoserine  (cytosol)

10. Threonine synthase (THRS), EC 4.2.3.1
   H2O + O-Phospho-L-homoserine -> Phosphate + L-Threonine  (cytosol)
   Genes: WP_076422723.1

11. Succinyl-diaminopimelate desuccinylase (SDPDS), EC 3.5.1.18
   H2O + N-Succinyl-LL-2,6-diaminoheptanedioate -> LL-2,6-Diaminoheptanedioate + Succinate  (cytosol)

12. Diaminopimelate epimerase (DAPE), EC 5.1.1.7
   LL-2,6-Diaminoheptanedioate <-> Meso-2,6-Diaminoheptanedioate  (cytosol)
   Genes: WP_007658032.1

13. Diaminopimelate decarboxylase (DAPDC), EC 4.1.1.20
   Meso-2,6-Diaminoheptanedioate + H+ -> CO2 + L-Lysine  (cytosol)
   Genes: WP_007657909.1

Genes: WP_007654698.1, WP_007657910.1, WP_076420444.1, WP_076420431.1, WP_007657909.1, WP_007658032.1, WP_076423042.1, WP_007652702.1, WP_076422393.1, WP_076421968.1, WP_076421706.1, WP_076422235.1, WP_076422723.1